Organism: Eragrostis curvula
Source: MapMan bin assignment (PLAZA 5.0)

Genes assigned to this bin (2):
- EJB05_15262
- EJB05_15333

MapMan bin: Photosynthesis > calvin cycle > ribose 5-phosphate isomerase
Identifier: 1.2.9
Parent bin: Photosynthesis > calvin cycle
